Nucleotide interconversion in Aeromonas hydrophila AH10
Subsystem of AGORA2 Aeromonas hydrophila AH10, a genome-scale metabolic model of Aeromonas hydrophila AH10, version 2.01. It holds 68 reactions and 46 genes.

- 2,3-cyclic UMP(1-) + H2O -> 3-UMP(2-) + H+ in the cytosol. 2,3-Cyclic UMP 3-nucleotidohydrolase (EC 3.1.4.16), encoded by Aeromonas_hydrophila_AH10__.RAST.CDS.4087.
- 2,3-Cyclic CMP + H2O -> 3-cmp + H+ in the cytosol. 2,3-Cyclic CMP 3-nucleotidohydrolase (EC 3.1.4.16), encoded by Aeromonas_hydrophila_AH10__.RAST.CDS.4087.
- 2,3-Cyclic AMP + H2O -> 3-AMP(2-) + H+ in the cytosol. 2,3-Cyclic AMP 3-nucleotidohydrolase (EC 3.1.4.16), encoded by Aeromonas_hydrophila_AH10__.RAST.CDS.4087.
- 2,3-Cyclic GMP + H2O -> 3-GMP + H+ in the cytosol. 2,3-Cyclic GMP 3-nucleotidohydrolase (EC 3.1.4.16), encoded by Aeromonas_hydrophila_AH10__.RAST.CDS.4087.
- AMP + ATP <-> 2 ADP in the cytosol. Adenylate Kinase (EC 2.7.4.3), encoded by Aeromonas_hydrophila_AH10__.RAST.CDS.1904.
- ATP -> 3,5-cyclic AMP(1-) + Diphosphate in the cytosol. Adenylate Cyclase (EC 4.6.1.1), encoded by (Aeromonas_hydrophila_AH10__.RAST.CDS.558 or Aeromonas_hydrophila_AH10__.RAST.CDS.2479 or Aeromonas_hydrophila_AH10__.RAST.CDS.4179) or (Aeromonas_hydrophila_AH10__.RAST.CDS.4179 or Aeromonas_hydrophila_AH10__.RAST.CDS.2479 or Aeromonas_hydrophila_AH10__.RAST.CDS.558).
- ADPribose + H2O -> AMP + 2 H+ + alpha-D-Ribose 5-phosphate in the cytosol. ADPribose Diphosphatase (EC 3.6.1.13), encoded by Aeromonas_hydrophila_AH10__.RAST.CDS.564.
- P(1),P(4)-bis(5-adenosyl) tetraphosphate(4-) + H2O -> 2 ADP + 2 H+ in the cytosol. Ap4A hydrolase (EC 3.6.1.41), encoded by Aeromonas_hydrophila_AH10__.RAST.CDS.3695.
- H2O + adenosine 3,5-bismonophosphate(4-) -> AMP + phosphate in the cytosol. 3, 5-Bisphosphate Nucleotidase (EC 3.1.3.7, 3.1.3.97), encoded by Aeromonas_hydrophila_AH10__.RAST.CDS.830 or Aeromonas_hydrophila_AH10__.RAST.CDS.3185 or Aeromonas_hydrophila_AH10__.RAST.CDS.4061.
- ATP + Cytidine -> ADP + CMP + H+ in the cytosol. ATPcytidine 5-Phosphotransferase (EC 2.7.1.213, 2.7.1.48), encoded by Aeromonas_hydrophila_AH10__.RAST.CDS.2287.
- Cytidine + GTP -> CMP + GDP + H+ in the cytosol. cytidine kinase (GTP) (EC 2.7.1.213, 2.7.1.48), encoded by Aeromonas_hydrophila_AH10__.RAST.CDS.2287.
- ATP + CMP <-> ADP + CDP in the cytosol. Cytidylate Kinase (CMP) (EC 2.7.4.14, 2.7.4.25), encoded by Aeromonas_hydrophila_AH10__.RAST.CDS.2789.
- ATP + CDP <-> ADP + CTP in the cytosol. Nucleoside-Diphosphate Kinase (ATP:CDP) (EC 2.7.4.6), encoded by Aeromonas_hydrophila_AH10__.RAST.CDS.2839.
- CTP + H2O + H+ -> Ammonium + UTP in the cytosol. dCTP deaminase (EC 3.5.4.13), encoded by Aeromonas_hydrophila_AH10__.RAST.CDS.2288.
- ATP + Ammonium + UTP -> ADP + CTP + 2 H+ + phosphate in the cytosol. CTP Synthase (NH3) (EC 6.3.4.2), encoded by Aeromonas_hydrophila_AH10__.RAST.CDS.3818.
- CTP + Reduced thioredoxin -> dCTP + H2O + Oxidized thioredoxin in the cytosol. ribonucleoside-triphosphate reductase (CTP) (EC 1.17.4.2), encoded by Aeromonas_hydrophila_AH10__.RAST.CDS.3431.
- dCTP + H2O + H+ -> dUTP + Ammonium in the cytosol. dCTP deaminase (EC 3.5.4.13), encoded by Aeromonas_hydrophila_AH10__.RAST.CDS.2288.
- ATP + dUDP <-> ADP + dUTP in the cytosol. Nucleoside-Diphosphate Kinase (ATP:dUDP) (EC 2.7.4.6), encoded by Aeromonas_hydrophila_AH10__.RAST.CDS.2839.
- ATP + dCDP <-> ADP + dCTP in the cytosol. Nucleoside-Diphosphate Kinase (ATP:dCDP) (EC 2.7.4.6), encoded by Aeromonas_hydrophila_AH10__.RAST.CDS.2839.
- Cytidine + UTP -> CMP + H+ + UDP in the cytosol. UTPcytidine 5-phosphotransferase (EC 2.7.1.48), encoded by Aeromonas_hydrophila_AH10__.RAST.CDS.2287.
- ATP + UDP <-> ADP + UTP in the cytosol. Nucleoside-Diphosphate Kinase (ATP:UDP) (EC 2.7.4.6), encoded by Aeromonas_hydrophila_AH10__.RAST.CDS.2839.
- Reduced thioredoxin + UTP -> dUTP + H2O + Oxidized thioredoxin in the cytosol. ribonucleoside-triphosphate reductase (UTP) (EC 1.17.4.2), encoded by Aeromonas_hydrophila_AH10__.RAST.CDS.3431.
- CDP + Reduced thioredoxin -> dCDP + H2O + Oxidized thioredoxin in the cytosol. Ribonucleoside-Diphosphate Reductase (CDP) (EC 1.17.4.1), encoded by Aeromonas_hydrophila_AH10__.RAST.CDS.2403 or Aeromonas_hydrophila_AH10__.RAST.CDS.2402.
- ATP + dCMP <-> ADP + dCDP in the cytosol. Cytidylate Kinase (dCMP) (EC 2.7.4.13, 2.7.4.14, 2.7.4.25), encoded by Aeromonas_hydrophila_AH10__.RAST.CDS.2789.
- ATP + dGMP <-> ADP + dGDP in the cytosol. Deoxyguanylate Kinase (dGMP:ATP) (EC 2.7.4.12, 2.7.4.13, 2.7.4.8), encoded by Aeromonas_hydrophila_AH10__.RAST.CDS.78.
- ATP + dGDP <-> ADP + dGTP in the cytosol. Nucleoside-Diphosphate Kinase (ATP:dGDP) (EC 2.7.4.6), encoded by Aeromonas_hydrophila_AH10__.RAST.CDS.2839.
- dGTP + H2O -> Deoxyguanosine + triphosphate(5-) in the cytosol. Nucleoside triphosphate tripolyhydrolase (EC 3.1.5.1), encoded by Aeromonas_hydrophila_AH10__.RAST.CDS.3729.
- AMP + triphosphate(5-) <-> ADP + Diphosphate in the cytosol. adenylate kinase (Inorganic triphosphate) (EC 2.7.4.3), encoded by Aeromonas_hydrophila_AH10__.RAST.CDS.1904.
- ATP + Deoxyuridine -> ADP + dUMP + H+ in the cytosol. Deoxyuridine Kinase (ATP:Deoxyuridine) (EC 2.7.1.145, 2.7.1.21), encoded by Aeromonas_hydrophila_AH10__.RAST.CDS.2775.
- dUMP + 5,10-Methylenetetrahydrofolate -> 7,8-Dihydrofolate + dTMP in the cytosol. Thymidylate Synthase (EC 2.1.1.45), encoded by Aeromonas_hydrophila_AH10__.RAST.CDS.3962.
- ATP + dTMP -> ADP + dTDP in the cytosol. DTMP Kinase (EC 2.7.4.12, 2.7.4.13, 2.7.4.9), encoded by Aeromonas_hydrophila_AH10__.RAST.CDS.2308.
- ATP + dTDP <-> ADP + dTTP in the cytosol. Nucleoside-Diphosphate Kinase (ATP:dTDP) (EC 2.7.4.6), encoded by Aeromonas_hydrophila_AH10__.RAST.CDS.2839.
- Deoxyuridine + phosphate <-> 2-Deoxy-D-ribose 1-phosphate + uracil in the cytosol. Deoxyuridine Phosphorylase (EC 2.4.2.1, 2.4.2.2, 2.4.2.3, 2.4.2.4), encoded by Aeromonas_hydrophila_AH10__.RAST.CDS.639 or Aeromonas_hydrophila_AH10__.RAST.CDS.1309.
- Guanosine 3-diphosphate 5-triphosphate + H2O -> H+ + phosphate + Guanosine 3,5-bis(diphosphate) in the cytosol. guanosine-5-triphosphate,3-diphosphate diphosphatase (EC 3.6.1.40), encoded by Aeromonas_hydrophila_AH10__.RAST.CDS.4561.
- H2O + Guanosine 3,5-bis(diphosphate) -> GDP + Diphosphate in the cytosol. guanosine-3,5-bis(diphosphate) 3-diphosphatase (EC 3.1.7.2), encoded by Aeromonas_hydrophila_AH10__.RAST.CDS.76 or Aeromonas_hydrophila_AH10__.RAST.CDS.3820.
- H2O + Inosine -> Hypoxanthine + D-ribose in the cytosol. Inosine hydrolase (EC 3.2.2.8), encoded by Aeromonas_hydrophila_AH10__.RAST.CDS.1378 or Aeromonas_hydrophila_AH10__.RAST.CDS.3157.
- H2O + Hypoxanthine + NAD+ -> H+ + NADH + Xanthine in the cytosol. hypoxanthine dehydrogenase (EC 1.17.1.4), encoded by Aeromonas_hydrophila_AH10__.RAST.CDS.2093 or Aeromonas_hydrophila_AH10__.RAST.CDS.2094 or Aeromonas_hydrophila_AH10__.RAST.CDS.2095.
- phosphate + xanthosine <-> alpha-D-Ribose 1-phosphate + Xanthine in the cytosol. Purine-Nucleoside Phosphorylase (Xanthosine) (EC 2.4.2.-, 2.4.2.1), encoded by (Aeromonas_hydrophila_AH10__.RAST.CDS.639 or Aeromonas_hydrophila_AH10__.RAST.CDS.1309) or Aeromonas_hydrophila_AH10__.RAST.CDS.3675.
- Adenosine + phosphate <-> Adenine + alpha-D-Ribose 1-phosphate in the cytosol. Purine-Nucleoside Phosphorylase (Adenosine) (EC 2.4.2.1), encoded by (Aeromonas_hydrophila_AH10__.RAST.CDS.1309 or Aeromonas_hydrophila_AH10__.RAST.CDS.639) or Aeromonas_hydrophila_AH10__.RAST.CDS.3675.
- ATP + GDP <-> ADP + GTP in the cytosol. Nucleoside-Diphosphate Kinase (ATP:GDP) (EC 2.7.4.6), encoded by Aeromonas_hydrophila_AH10__.RAST.CDS.2839.
- dAMP(2-) + H2O -> 2-deoxyadenosine + phosphate in the cytosol. 5-Nucleotidase (dAMP) (EC 3.1.3.5, 3.1.3.89), encoded by Aeromonas_hydrophila_AH10__.RAST.CDS.1163 or Aeromonas_hydrophila_AH10__.RAST.CDS.2601 or Aeromonas_hydrophila_AH10__.RAST.CDS.3623.
- 2-deoxyadenosine + H2O + H+ -> Deoxyinosine + Ammonium in the cytosol. Deoxyadenosine Deaminase (EC 3.5.4.4), encoded by Aeromonas_hydrophila_AH10__.RAST.CDS.4382 or Aeromonas_hydrophila_AH10__.RAST.CDS.1710.
- AMP + H2O -> Adenosine + phosphate in the cytosol. 5-Nucleotidase (AMP) (EC 3.1.3.5), encoded by Aeromonas_hydrophila_AH10__.RAST.CDS.3623 or Aeromonas_hydrophila_AH10__.RAST.CDS.2601 or Aeromonas_hydrophila_AH10__.RAST.CDS.1163.
- dGMP + H2O -> Deoxyguanosine + phosphate in the cytosol. 5-Nucleotidase (dGMP) (EC 3.1.3.5, 3.1.3.89), encoded by Aeromonas_hydrophila_AH10__.RAST.CDS.3623 or Aeromonas_hydrophila_AH10__.RAST.CDS.2601 or Aeromonas_hydrophila_AH10__.RAST.CDS.1163.
- ADP + Reduced thioredoxin -> dADP + H2O + Oxidized thioredoxin in the cytosol. Ribonucleoside-Diphosphate Reductase (ADP) (EC 1.17.4.1), encoded by Aeromonas_hydrophila_AH10__.RAST.CDS.2403 or Aeromonas_hydrophila_AH10__.RAST.CDS.2402.
- dATP + GMP <-> dADP + GDP in the cytosol. guanylate kinase (GMPdATP) (EC 2.7.4.8), encoded by Aeromonas_hydrophila_AH10__.RAST.CDS.78.
- ATP + dADP <-> ADP + dATP in the cytosol. Nucleoside-Diphosphate Kinase (ATP:dADP) (EC 2.7.4.6), encoded by Aeromonas_hydrophila_AH10__.RAST.CDS.2839.
- ATP + dAMP(2-) <-> ADP + dADP in the cytosol. ATP:AMP Phosphotransferase Ec:2.7.4.11, encoded by Aeromonas_hydrophila_AH10__.RAST.CDS.1904.
- GDP + Reduced thioredoxin -> dGDP + H2O + Oxidized thioredoxin in the cytosol. Ribonucleoside-Diphosphate Reductase (GDP) (EC 1.17.4.1), encoded by Aeromonas_hydrophila_AH10__.RAST.CDS.2403 or Aeromonas_hydrophila_AH10__.RAST.CDS.2402.
- Reduced thioredoxin + UDP -> dUDP + H2O + Oxidized thioredoxin in the cytosol. Ribonucleoside-Diphosphate Reductase (UDP) (EC 1.17.4.1), encoded by Aeromonas_hydrophila_AH10__.RAST.CDS.2403 or Aeromonas_hydrophila_AH10__.RAST.CDS.2402.
- ATP + Reduced thioredoxin -> dATP + H2O + Oxidized thioredoxin in the cytosol. ribonucleoside-triphosphate reductase (ATP) (EC 1.17.4.2), encoded by Aeromonas_hydrophila_AH10__.RAST.CDS.3431.
- GTP + Reduced thioredoxin -> dGTP + H2O + Oxidized thioredoxin in the cytosol. ribonucleoside-triphosphate reductase (GTP) (EC 1.17.4.2), encoded by Aeromonas_hydrophila_AH10__.RAST.CDS.3431.
- ATP + H+ + sulfate -> 5-adenylyl sulfate(2-) + Diphosphate in the cytosol. Sulfate Adenylyltransferase (EC 2.7.7.4), encoded by Aeromonas_hydrophila_AH10__.RAST.CDS.756 or Aeromonas_hydrophila_AH10__.RAST.CDS.757.
- 5-adenylyl sulfate(2-) + ATP -> ADP + H+ + Phosphoadenosine phosphosulfate in the cytosol. Adenylyl-Sulfate Kinase (EC 2.7.1.25), encoded by Aeromonas_hydrophila_AH10__.RAST.CDS.759.
- ATP + Thymidine -> ADP + dTMP + H+ in the cytosol. Thymidine Kinase (ATP:Thymidine) (EC 2.7.1.145, 2.7.1.21), encoded by Aeromonas_hydrophila_AH10__.RAST.CDS.2775.
- ATP + UMP <-> ADP + UDP in the cytosol. UMP Kinase (EC 2.7.4.14, 2.7.4.22, 2.7.4.4), no gene assigned.
- L-aspartate + GTP + IMP -> N6-(1,2-Dicarboxyethyl)-AMP + GDP + 2 H+ + phosphate in the cytosol. Adenylosuccinate Synthase (EC 6.3.4.4), encoded by Aeromonas_hydrophila_AH10__.RAST.CDS.1208.
- Cytidine + ITP(3-) -> CMP + H+ + IDP(3-) in the cytosol. ITPcytidine 5-phosphotransferase (EC 2.7.4.14), encoded by Aeromonas_hydrophila_AH10__.RAST.CDS.2789.
- ATP + IDP(3-) <-> ADP + ITP(3-) in the cytosol. Nucleoside-Diphosphate Kinase (ATP:IDP) (EC 2.7.4.6), encoded by Aeromonas_hydrophila_AH10__.RAST.CDS.2839.
- ATP + GMP <-> ADP + GDP in the cytosol. Guanylate Kinase (GMP:ATP) (EC 2.7.4.8), encoded by Aeromonas_hydrophila_AH10__.RAST.CDS.78.
- GMP + 2 H+ + NADPH -> IMP + NADP+ + Ammonium in the cytosol. GMP Reductase (EC 1.7.1.7), encoded by Aeromonas_hydrophila_AH10__.RAST.CDS.1098.
- H2O + IMP + NAD+ -> H+ + NADH + Xanthosine 5-phosphate in the cytosol. IMP Dehydrogenase (EC 1.1.1.205), encoded by Aeromonas_hydrophila_AH10__.RAST.CDS.1948.
- ATP + L-glutamine + H2O + Xanthosine 5-phosphate -> AMP + L-glutamate + GMP + 2 H+ + Diphosphate in the cytosol. GMP Synthase (EC 6.3.5.2), no gene assigned.
- GMP + H2O -> Guanosine + phosphate in the cytosol. 5-Nucleotidase (GMP) (EC 3.1.3.5), encoded by Aeromonas_hydrophila_AH10__.RAST.CDS.1163 or Aeromonas_hydrophila_AH10__.RAST.CDS.3623 or Aeromonas_hydrophila_AH10__.RAST.CDS.2601.
- Guanosine + H2O -> Guanine + D-ribose in the cytosol. Guanosine ribohydrolase (EC 3.2.2.1), encoded by Aeromonas_hydrophila_AH10__.RAST.CDS.3157 or Aeromonas_hydrophila_AH10__.RAST.CDS.1378.
- ATP + Guanosine -> ADP + GMP + H+ in the cytosol. guanosine kinase (EC 2.7.1.73), encoded by Aeromonas_hydrophila_AH10__.RAST.CDS.1907.
- H2O + Xanthosine 5-phosphate -> phosphate + xanthosine in the cytosol. 5-Nucleotidase (XMP) (EC 3.1.3.5), encoded by Aeromonas_hydrophila_AH10__.RAST.CDS.3623 or Aeromonas_hydrophila_AH10__.RAST.CDS.2601 or Aeromonas_hydrophila_AH10__.RAST.CDS.1163.
- H2O + xanthosine -> D-ribose + Xanthine in the cytosol. Xanthosine hydrolase (EC 3.2.2.8), encoded by Aeromonas_hydrophila_AH10__.RAST.CDS.3157 or Aeromonas_hydrophila_AH10__.RAST.CDS.1378.

Genes: Aeromonas_hydrophila_AH10__.RAST.CDS.4087, Aeromonas_hydrophila_AH10__.RAST.CDS.1904, Aeromonas_hydrophila_AH10__.RAST.CDS.558, Aeromonas_hydrophila_AH10__.RAST.CDS.2479, Aeromonas_hydrophila_AH10__.RAST.CDS.4179, Aeromonas_hydrophila_AH10__.RAST.CDS.564, Aeromonas_hydrophila_AH10__.RAST.CDS.759, Aeromonas_hydrophila_AH10__.RAST.CDS.1208, Aeromonas_hydrophila_AH10__.RAST.CDS.3695, Aeromonas_hydrophila_AH10__.RAST.CDS.830, Aeromonas_hydrophila_AH10__.RAST.CDS.3185, Aeromonas_hydrophila_AH10__.RAST.CDS.4061, Aeromonas_hydrophila_AH10__.RAST.CDS.3818, Aeromonas_hydrophila_AH10__.RAST.CDS.2287, Aeromonas_hydrophila_AH10__.RAST.CDS.2789, Aeromonas_hydrophila_AH10__.RAST.CDS.4382, Aeromonas_hydrophila_AH10__.RAST.CDS.1710, Aeromonas_hydrophila_AH10__.RAST.CDS.2288, Aeromonas_hydrophila_AH10__.RAST.CDS.78, Aeromonas_hydrophila_AH10__.RAST.CDS.2308, Aeromonas_hydrophila_AH10__.RAST.CDS.2775, Aeromonas_hydrophila_AH10__.RAST.CDS.639, Aeromonas_hydrophila_AH10__.RAST.CDS.1309, Aeromonas_hydrophila_AH10__.RAST.CDS.1098, Aeromonas_hydrophila_AH10__.RAST.CDS.3157, Aeromonas_hydrophila_AH10__.RAST.CDS.1378, Aeromonas_hydrophila_AH10__.RAST.CDS.1907, Aeromonas_hydrophila_AH10__.RAST.CDS.4561, Aeromonas_hydrophila_AH10__.RAST.CDS.2093, Aeromonas_hydrophila_AH10__.RAST.CDS.2094, Aeromonas_hydrophila_AH10__.RAST.CDS.2095, Aeromonas_hydrophila_AH10__.RAST.CDS.1948, Aeromonas_hydrophila_AH10__.RAST.CDS.2839, Aeromonas_hydrophila_AH10__.RAST.CDS.3623, Aeromonas_hydrophila_AH10__.RAST.CDS.2601, Aeromonas_hydrophila_AH10__.RAST.CDS.1163, Aeromonas_hydrophila_AH10__.RAST.CDS.3729, Aeromonas_hydrophila_AH10__.RAST.CDS.76, Aeromonas_hydrophila_AH10__.RAST.CDS.3820, Aeromonas_hydrophila_AH10__.RAST.CDS.3675, Aeromonas_hydrophila_AH10__.RAST.CDS.2403, Aeromonas_hydrophila_AH10__.RAST.CDS.2402, Aeromonas_hydrophila_AH10__.RAST.CDS.3431, Aeromonas_hydrophila_AH10__.RAST.CDS.756, Aeromonas_hydrophila_AH10__.RAST.CDS.757, Aeromonas_hydrophila_AH10__.RAST.CDS.3962